Sec pathway in Natrialba magadii ATCC 43099

Genome GCF_000025625.1 (Euryarchaeota); 4 of 9 orthologous groups present.

- SecY, Preprotein translocase subunit SecY (COG0201): NMAG_RS01120 (WP_004213691.1, 489 aa)
- Srp, Signal recognition particle GTPase Srp/Ffh (COG0541): NMAG_RS08655 (WP_004267638.1, 464 aa)
- FtsY, Signal recognition particle GTPase FtsY (COG0552): NMAG_RS08715 (WP_004267626.1, 470 aa)
- Oxa1, Archaeal membrane insertase Oxa1/YidC (COG1422): NMAG_RS01265 (WP_004213723.1, 318 aa)
Not found in this genome: SecA (COG0653), SecB (COG1952), SecE (COG0690), SecG (COG1314), YidC (COG0706)
